# Starch and sucrose metabolism - Victivallales bacterium CCUG 44730
KEGG pathway vbc00500
Organism: Victivallales bacterium CCUG 44730 (Prokaryotes > Bacteria > Lentisphaerota > unclassified Victivallales)
Derived from the reference map by orthology, which does not show that the pathway is active here.
Class: Metabolism > Carbohydrate metabolism

Glycogen biosynthesis, glucose-1P => glycogen/starch (module M00854, partly present)
(1) D-Glucose 1-phosphate => UDP-glucose. UTP + D-Glucose 1-phosphate <=> Diphosphate + UDP-glucose (R00289, EC 2.7.7.9). Catalysed by UTP--glucose-1-phosphate uridylyltransferase: galU (C5Q97_20055).
(2) UDP-glucose => Amylose. Reaction R00292. No gene is listed for this step.
(3) From the substrate of step 1: D-Glucose 1-phosphate => ADP-glucose. Reaction R00948. No gene is listed for this step.
(4) ADP-glucose => Amylose. ADP-glucose + Amylose <=> ADP + Amylose (R02421, EC 2.4.1.21). Catalysed by starch synthase: C5Q97_05710.
(5) Amylose <=> Starch (R02110, EC 2.4.1.18). Catalysed by 1,4-alpha-glucan branching enzyme: C5Q97_05715.

Further reactions
* Starch => D-Glucose 1-phosphate. Starch + Orthophosphate <=> Amylose + D-Glucose 1-phosphate (R02111, EC 2.4.1.1). Catalysed by glycogen phosphorylase: C5Q97_05705.
* D-Glucose 1-phosphate => CDP-glucose. CTP + D-Glucose 1-phosphate <=> Diphosphate + CDP-glucose (R00956, EC 2.7.7.33). Catalysed by glucose-1-phosphate cytidylyltransferase: C5Q97_10060, C5Q97_10260.
* D-Glucose => D-Glucose 6-phosphate. ATP + D-Glucose <=> ADP + D-Glucose 6-phosphate (R00299, EC 2.7.1.2). Catalysed by glucokinase: C5Q97_10460, C5Q97_10455.
* alpha,alpha-Trehalose => D-Glucose. alpha,alpha-Trehalose + H2O <=> 2 D-Glucose (R00010, EC 3.2.1.28). Catalysed by alpha,alpha-trehalase: C5Q97_00755.
* D-Glucose 6-phosphate <=> D-Fructose 6-phosphate (R00771, EC 5.3.1.9). Catalysed by glucose-6-phosphate isomerase: pgi (C5Q97_12840).
* alpha-Maltose 1-phosphate => Amylose. alpha-Maltose 1-phosphate + Amylose(n) <=> Orthophosphate + Amylose(n+2) (R09994, EC 2.4.99.16). Catalysed by starch synthase (maltosyl-transferring): C5Q97_02820.
* Cellobiose => D-Glucose. Cellobiose + H2O <=> 2 D-Glucose (R00306, EC 3.2.1.21). Catalysed by beta-glucosidase: C5Q97_17665; beta-glucosidase: C5Q97_01905.
* Cellulose => Cellodextrin. Cellulose + H2O <=> Cellulose + Cellodextrin (R11307, EC 3.2.1.4). Catalysed by endoglucanase: C5Q97_08275, C5Q97_14185, C5Q97_17430, C5Q97_19260, C5Q97_20675, C5Q97_14445, C5Q97_01235, C5Q97_01240, C5Q97_01440, C5Q97_06420, C5Q97_08610, C5Q97_03370, C5Q97_07720, C5Q97_10690, C5Q97_10695, C5Q97_10800, C5Q97_10985, C5Q97_06195, C5Q97_07130, C5Q97_13830, C5Q97_13835, C5Q97_13840, C5Q97_13910, C5Q97_13920, C5Q97_16370, C5Q97_20025, C5Q97_02240.
* Cellodextrin => Cellobiose + D-Glucose. Cellodextrin + (n-2) H2O <=> (n-2) D-Glucose + Cellobiose (R02887, EC 3.2.1.21). Catalysed by beta-glucosidase: C5Q97_17665; beta-glucosidase: C5Q97_01905.
* Cellodextrin <=> Cellobiose (R11308, EC 3.2.1.4). Catalysed by endoglucanase: C5Q97_08275, C5Q97_14185, C5Q97_17430, C5Q97_19260, C5Q97_20675, C5Q97_14445, C5Q97_01235, C5Q97_01240, C5Q97_01440, C5Q97_06420, C5Q97_08610, C5Q97_03370, C5Q97_07720, C5Q97_10690, C5Q97_10695, C5Q97_10800, C5Q97_10985, C5Q97_06195, C5Q97_07130, C5Q97_13830, C5Q97_13835, C5Q97_13840, C5Q97_13910, C5Q97_13920, C5Q97_16370, C5Q97_20025, C5Q97_02240.
* Starch <=> Dextrin + Maltose (R02112, EC 3.2.1.1). Catalysed by alpha-amylase: C5Q97_01870.
* Maltodextrin => Maltose. Maltodextrin + H2O <=> Maltose (R11262, EC 3.2.1.1). Catalysed by alpha-amylase: C5Q97_01870.
* D-Fructose => D-Fructose 6-phosphate. ATP + D-Fructose <=> ADP + D-Fructose 6-phosphate (R00760, EC 2.7.1.4). Catalysed by fructokinase: C5Q97_14125.
* beta-D-Glucoside => D-Glucose. beta-D-Glucoside + H2O <=> D-Glucose + ROH (R03527, EC 3.2.1.21). Catalysed by beta-glucosidase: C5Q97_17665; beta-glucosidase: C5Q97_01905.
